RNA processing > organelle machinery > pre-mRNA splicing
Sequoiadendron giganteum, MapMan bin assignment (PLAZA 5.0)

Identifier: 16.11.4
Parent bin: RNA processing > organelle machinery
Child terms with annotated genes: RNA processing > organelle machinery > pre-mRNA splicing > plastidial RNA splicing (12); RNA processing > organelle machinery > pre-mRNA splicing > mitochondrial RNA splicing (23)

RNA processing > organelle machinery > pre-mRNA splicing > plastidial RNA splicing (12):
SEGI_31150, SEGI_30231, SEGI_10508, SEGI_33585, SEGI_31419, SEGI_29234, SEGI_39878, SEGI_21456, SEGI_14423, SEGI_16770, SEGI_31127, SEGI_20759

RNA processing > organelle machinery > pre-mRNA splicing > mitochondrial RNA splicing (23):
SEGI_39646, SEGI_39211, SEGI_08289, SEGI_37723, SEGI_32949, SEGI_33426, SEGI_34960, SEGI_09252, SEGI_01398, SEGI_32122, SEGI_12068, SEGI_39124, SEGI_12825, SEGI_27831, SEGI_16761, SEGI_25417, SEGI_18978, SEGI_30418, SEGI_33441, SEGI_25960, SEGI_32765, SEGI_06868, SEGI_12312
